One subsystem of EMBL GEMs Lactobacillus acetotolerans NBRC 13120, a genome-scale metabolic model of Lactobacillus acetotolerans NBRC 13120: 4 reactions and 2 genes.
The model file names no subsystems; reactions are grouped by the subsystem or pathway that their identifiers have in BiGG, VMH, KEGG or MetaCyc, so a group may be only a fragment of its pathway.

1. L-allo-threonine dehydrogenase, EC 1.1.1.381
   L-Allo-threonine + NADP+ ⇌ L-2-Amino-3-oxobutanoate + H+ + NADPH  (cytosol)
   Genes: WP_060459849.1

2. Succinyl-diaminopimelate desuccinylase, EC 3.5.1.18
   H2O + N-Succinyl-LL-2,6-diaminoheptanedioate → LL-2,6-Diaminoheptanedioate + Succinate  (cytosol)
   Genes: WP_060459415.1

3. Succinyldiaminopimelate transaminase, EC 2.6.1.17
   2-Oxoglutarate + N-Succinyl-LL-2,6-diaminoheptanedioate ⇌ L-Glutamate + N-Succinyl-2-L-amino-6-oxoheptanedioate  (cytosol)

4. Tetrahydrodipicolinate succinylase, EC 2.3.1.117
   H2O + Succinyl-CoA + 2,3,4,5-Tetrahydrodipicolinate → CoA + N-Succinyl-2-L-amino-6-oxoheptanedioate  (cytosol)

Subsystem: Threonine and Lysine Metabolism